(R)-mevalonate degradation in Lutibacter oricola

Class: Metabolic intermediate metabolism. Proteins placed by automatic annotation (unreviewed entries).

Sub-pathway: (S)-3-hydroxy-3-methylglutaryl-CoA from (R)-mevalonate
Step 1 of 1: hydroxymethylglutaryl-CoA reductase (EC 1.1.1.88). Genes: SAMN05444411_101907 (A0A1H2U7D3)
  (R)-mevalonate + 2 NAD(+) + CoA = (3S)-3-hydroxy-3-methylglutaryl-CoA + 2 NADH + 2 H(+) [RHEA:14833]
